Lipoic acid metabolism - Ornithorhynchus anatinus (platypus)
KEGG pathway oaa00785
Organism: Ornithorhynchus anatinus (platypus) (Eukaryotes > Animals > Mammals > Monotremata)
Genes are placed on KEGG's reference pathway by orthology. The organism may not use every step.
Class: Metabolism > Metabolism of cofactors and vitamins

[Pyruvate oxidation, pyruvate => acetyl-CoA (module M00307, complete in this genome)]
1. Pyruvate + Thiamin diphosphate => 2-(alpha-Hydroxyethyl)thiamine diphosphate. Pyruvate + Thiamin diphosphate <=> 2-(alpha-Hydroxyethyl)thiamine diphosphate + CO2 (R00014, EC 1.2.4.1). Catalysed by pyruvate dehydrogenase E1 component subunit alpha: PDHA1 (100083539); pyruvate dehydrogenase E1 component subunit beta: PDHB (100090171).
2. 2-(alpha-Hydroxyethyl)thiamine diphosphate + Enzyme N6-(lipoyl)lysine <=> [Dihydrolipoyllysine-residue acetyltransferase] S-acetyldihydrolipoyllysine + Thiamin diphosphate (R03270, EC 1.2.4.1). Catalysed by pyruvate dehydrogenase E1 component subunit alpha: PDHA1; pyruvate dehydrogenase E1 component subunit beta: PDHB.
3. [Dihydrolipoyllysine-residue acetyltransferase] S-acetyldihydrolipoyllysine => Acetyl-CoA + Enzyme N6-(dihydrolipoyl)lysine. Acetyl-CoA + Enzyme N6-(dihydrolipoyl)lysine <=> CoA + [Dihydrolipoyllysine-residue acetyltransferase] S-acetyldihydrolipoyllysine (R02569, EC 2.3.1.12). Catalysed by pyruvate dehydrogenase E2 component (dihydrolipoyllysine-residue acetyltransferase): DLAT (100078104).
  Alternative to steps 1-3: Pyruvate => Acetyl-CoA. Pyruvate + CoA + NAD+ <=> Acetyl-CoA + CO2 + NADH + H+ (R00209, EC 1.2.1.104). Catalysed by pyruvate dehydrogenase E1 component subunit alpha: PDHA1; pyruvate dehydrogenase E1 component subunit beta: PDHB; dihydrolipoyl dehydrogenase: DLD (100078688); pyruvate dehydrogenase E2 component (dihydrolipoyllysine-residue acetyltransferase): DLAT.
4. Enzyme N6-(dihydrolipoyl)lysine <=> Enzyme N6-(lipoyl)lysine. Enzyme N6-(dihydrolipoyl)lysine + NAD+ <=> Enzyme N6-(lipoyl)lysine + NADH + H+ (R07618, EC 1.8.1.4). Catalysed by dihydrolipoyl dehydrogenase: DLD.

[Lipoic acid biosynthesis, plants and bacteria, octanoyl-ACP => dihydrolipoyl-E2/H (module M00881, complete in this genome)]
1. Octanoyl-[acp] => [Lipoyl-carrier protein E2]-N6-octanoyl-L-lysine. Octanoyl-[acp] + Lipoyl-carrier protein E2 <=> [Lipoyl-carrier protein E2]-N6-octanoyl-L-lysine + Acyl-carrier protein (R12427, EC 2.3.1.181). Catalysed by lipoyl(octanoyl) transferase: LIPT2 (100086028); lipoyltransferase 1: LIPT1 (114817043).
2. [Lipoyl-carrier protein E2]-N6-octanoyl-L-lysine => Enzyme N6-(dihydrolipoyl)lysine. [Lipoyl-carrier protein E2]-N6-octanoyl-L-lysine + [Fe-S] cluster scaffold protein carrying a [4Fe-4S]2+ cluster + 2 S-Adenosyl-L-methionine + 2 Reduced [2Fe-2S] ferredoxin + 8 H+ <=> Enzyme N6-(dihydrolipoyl)lysine + [Fe-S] cluster scaffold protein + 2 Hydrogen sulfide + 4 Fe2+ + 2 L-Methionine + 2 5'-Deoxyadenosine + 2 Oxidized [2Fe-2S] ferredoxin (R12423, EC 2.8.1.8). Catalysed by lipoyl synthase: LIAS (100081998).
3. From the substrate of step 1: Octanoyl-[acp] => [Glycine cleavage system H]-N6-octanoyl-L-lysine. Octanoyl-[acp] + Glycine cleavage system H <=> [Glycine cleavage system H]-N6-octanoyl-L-lysine + Acyl-carrier protein (R12428, EC 2.3.1.181). Catalysed by lipoyl(octanoyl) transferase: LIPT2.
4. [Glycine cleavage system H]-N6-octanoyl-L-lysine => Dihydrolipoylprotein. [Glycine cleavage system H]-N6-octanoyl-L-lysine + [Fe-S] cluster scaffold protein carrying a [4Fe-4S]2+ cluster + 2 S-Adenosyl-L-methionine + 2 Reduced [2Fe-2S] ferredoxin + 8 H+ <=> Dihydrolipoylprotein + [Fe-S] cluster scaffold protein + 2 Hydrogen sulfide + 4 Fe2+ + 2 L-Methionine + 2 5'-Deoxyadenosine + 2 Oxidized [2Fe-2S] ferredoxin (R12424, EC 2.8.1.8). Catalysed by lipoyl synthase: LIAS.

[Glycine cleavage system (module M00621, complete in this genome)]
1. Glycine + Lipoylprotein <=> [Protein]-S8-aminomethyldihydrolipoyllysine + CO2 (R03425, EC 1.4.4.2). Catalysed by glycine cleavage system P protein (glycine dehydrogenase): GLDC (100076326).
2. [Protein]-S8-aminomethyldihydrolipoyllysine + Tetrahydrofolate <=> Dihydrolipoylprotein + 5,10-Methylenetetrahydrofolate + Ammonia (R04125, EC 2.1.2.10). Catalysed by glycine cleavage system T protein (aminomethyltransferase): AMT (100084830).
3. Dihydrolipoylprotein <=> Lipoylprotein. Dihydrolipoylprotein + NAD+ <=> Lipoylprotein + NADH + H+ (R03815, EC 1.8.1.4). Catalysed by dihydrolipoyl dehydrogenase: DLD.
4. From the substrate of step 2: Glycine + Tetrahydrofolate => Ammonia + 5,10-Methylenetetrahydrofolate. Glycine + Tetrahydrofolate + NAD+ <=> 5,10-Methylenetetrahydrofolate + Ammonia + CO2 + NADH + H+ (R01221, EC 1.4.1.27). Catalysed by glycine cleavage system P protein (glycine dehydrogenase): GLDC; dihydrolipoyl dehydrogenase: DLD; glycine cleavage system T protein (aminomethyltransferase): AMT; glycine cleavage system H protein: GCSH (100077284).

[Further reactions]
  Dihydrolipoylprotein => Enzyme N6-(dihydrolipoyl)lysine. Dihydrolipoylprotein + Lipoyl-carrier protein E2 <=> Glycine cleavage system H + Enzyme N6-(dihydrolipoyl)lysine (R12432, EC 2.3.1.204). Catalysed by lipoyltransferase 1: LIPT1.
  Links Enzyme N6-(dihydrolipoyl)lysine + 2-Methylpropanoyl-CoA and [Dihydrolipoyllysine-residue (2-methylpropanoyl)transferase] S-(2-methylpropanoyl)dihydrolipoyllysine. 2-Methylpropanoyl-CoA + Enzyme N6-(dihydrolipoyl)lysine <=> CoA + [Dihydrolipoyllysine-residue (2-methylpropanoyl)transferase] S-(2-methylpropanoyl)dihydrolipoyllysine (R02662, EC 2.3.1.168). Catalysed by 2-oxoisovalerate dehydrogenase E2 component (dihydrolipoyl transacylase): DBT (100085636).
  Links Enzyme N6-(dihydrolipoyl)lysine + (S)-2-Methylbutanoyl-CoA and [Dihydrolipoyllysine-residue (2-methylpropanoyl)transferase] S-(2-methylbutanoyl)dihydrolipoyllysine. (S)-2-Methylbutanoyl-CoA + Enzyme N6-(dihydrolipoyl)lysine <=> CoA + [Dihydrolipoyllysine-residue (2-methylpropanoyl)transferase] S-(2-methylbutanoyl)dihydrolipoyllysine (R03174, EC 2.3.1.168). Catalysed by 2-oxoisovalerate dehydrogenase E2 component (dihydrolipoyl transacylase): DBT.
  Links Enzyme N6-(dihydrolipoyl)lysine + 3-Methylbutanoyl-CoA and [Dihydrolipoyllysine-residue (2-methylpropanoyl)transferase] S-(3-methylbutanoyl)dihydrolipoyllysine. 3-Methylbutanoyl-CoA + Enzyme N6-(dihydrolipoyl)lysine <=> CoA + [Dihydrolipoyllysine-residue (2-methylpropanoyl)transferase] S-(3-methylbutanoyl)dihydrolipoyllysine (R04097, EC 2.3.1.168). Catalysed by 2-oxoisovalerate dehydrogenase E2 component (dihydrolipoyl transacylase): DBT.
  2-Oxoglutarate + Thiamin diphosphate => 3-Carboxy-1-hydroxypropyl-ThPP. 2-Oxoglutarate + Thiamin diphosphate <=> 3-Carboxy-1-hydroxypropyl-ThPP + CO2 (R00621, EC 1.2.4.2). Catalysed by 2-oxoglutarate dehydrogenase E1 component: OGDHL (100077907), OGDH (100087515).
  3-Carboxy-1-hydroxypropyl-ThPP + Enzyme N6-(lipoyl)lysine <=> [Dihydrolipoyllysine-residue succinyltransferase] S-succinyldihydrolipoyllysine + Thiamin diphosphate (R03316, EC 1.2.4.2). Catalysed by 2-oxoglutarate dehydrogenase E1 component: OGDHL, OGDH.
  Links Thiamin diphosphate + 3-Methyl-2-oxobutanoic acid and 2-Methyl-1-hydroxypropyl-ThPP. 3-Methyl-2-oxobutanoic acid + Thiamin diphosphate <=> 2-Methyl-1-hydroxypropyl-ThPP + CO2 (R07599, EC 1.2.4.4). Catalysed by 2-oxoisovalerate dehydrogenase E1 component subunit alpha: BCKDHA (100088094); 2-oxoisovalerate dehydrogenase E1 component subunit beta: BCKDHB (100081828).
  Links 2-Methyl-1-hydroxypropyl-ThPP + Enzyme N6-(lipoyl)lysine and Thiamin diphosphate + [Dihydrolipoyllysine-residue (2-methylpropanoyl)transferase] S-(2-methylpropanoyl)dihydrolipoyllysine. 2-Methyl-1-hydroxypropyl-ThPP + Enzyme N6-(lipoyl)lysine <=> [Dihydrolipoyllysine-residue (2-methylpropanoyl)transferase] S-(2-methylpropanoyl)dihydrolipoyllysine + Thiamin diphosphate (R07600, EC 1.2.4.4). Catalysed by 2-oxoisovalerate dehydrogenase E1 component subunit alpha: BCKDHA; 2-oxoisovalerate dehydrogenase E1 component subunit beta: BCKDHB.
  Links Thiamin diphosphate + 4-Methyl-2-oxopentanoate and 3-Methyl-1-hydroxybutyl-ThPP. 4-Methyl-2-oxopentanoate + Thiamin diphosphate <=> 3-Methyl-1-hydroxybutyl-ThPP + CO2 (R07601, EC 1.2.4.4). Catalysed by 2-oxoisovalerate dehydrogenase E1 component subunit alpha: BCKDHA; 2-oxoisovalerate dehydrogenase E1 component subunit beta: BCKDHB.
  Links 3-Methyl-1-hydroxybutyl-ThPP + Enzyme N6-(lipoyl)lysine and Thiamin diphosphate + [Dihydrolipoyllysine-residue (2-methylpropanoyl)transferase] S-(3-methylbutanoyl)dihydrolipoyllysine. 3-Methyl-1-hydroxybutyl-ThPP + Enzyme N6-(lipoyl)lysine <=> [Dihydrolipoyllysine-residue (2-methylpropanoyl)transferase] S-(3-methylbutanoyl)dihydrolipoyllysine + Thiamin diphosphate (R07602, EC 1.2.4.4). Catalysed by 2-oxoisovalerate dehydrogenase E1 component subunit alpha: BCKDHA; 2-oxoisovalerate dehydrogenase E1 component subunit beta: BCKDHB.
  Links Thiamin diphosphate + (S)-3-Methyl-2-oxopentanoic acid and 2-Methyl-1-hydroxybutyl-ThPP. (S)-3-Methyl-2-oxopentanoic acid + Thiamin diphosphate <=> 2-Methyl-1-hydroxybutyl-ThPP + CO2 (R07603, EC 1.2.4.4). Catalysed by 2-oxoisovalerate dehydrogenase E1 component subunit alpha: BCKDHA; 2-oxoisovalerate dehydrogenase E1 component subunit beta: BCKDHB.
  Links 2-Methyl-1-hydroxybutyl-ThPP + Enzyme N6-(lipoyl)lysine and Thiamin diphosphate + [Dihydrolipoyllysine-residue (2-methylpropanoyl)transferase] S-(2-methylbutanoyl)dihydrolipoyllysine. 2-Methyl-1-hydroxybutyl-ThPP + Enzyme N6-(lipoyl)lysine <=> [Dihydrolipoyllysine-residue (2-methylpropanoyl)transferase] S-(2-methylbutanoyl)dihydrolipoyllysine + Thiamin diphosphate (R07604, EC 1.2.4.4). Catalysed by 2-oxoisovalerate dehydrogenase E1 component subunit alpha: BCKDHA; 2-oxoisovalerate dehydrogenase E1 component subunit beta: BCKDHB.
  Thiamin diphosphate + 2-Oxoadipate => 4-Carboxy-1-hydroxybutyryl-ThPP. 2-Oxoadipate + Thiamin diphosphate <=> 4-Carboxy-1-hydroxybutyryl-ThPP + CO2 (R13166, EC 1.2.4.-). Catalysed by 2-oxoadipate dehydrogenase E1 component: DHTKD1 (100085444).
  4-Carboxy-1-hydroxybutyryl-ThPP + Enzyme N6-(lipoyl)lysine <=> [Dihydrolipoyllysine-residue succinyltransferase] S-glutaryldihydrolipoyllysine + Thiamin diphosphate (R13167, EC 1.2.4.-). Catalysed by 2-oxoadipate dehydrogenase E1 component: DHTKD1.
  [Dihydrolipoyllysine-residue succinyltransferase] S-glutaryldihydrolipoyllysine => Enzyme N6-(dihydrolipoyl)lysine + Glutaryl-CoA. Glutaryl-CoA + Enzyme N6-(dihydrolipoyl)lysine <=> CoA + [Dihydrolipoyllysine-residue succinyltransferase] S-glutaryldihydrolipoyllysine (R02571, EC 2.3.1.61). Catalysed by 2-oxoglutarate dehydrogenase E2 component (dihydrolipoamide succinyltransferase): DLST (100084647).
  [Dihydrolipoyllysine-residue succinyltransferase] S-succinyldihydrolipoyllysine => Succinyl-CoA + Enzyme N6-(dihydrolipoyl)lysine. Succinyl-CoA + Enzyme N6-(dihydrolipoyl)lysine <=> CoA + [Dihydrolipoyllysine-residue succinyltransferase] S-succinyldihydrolipoyllysine (R02570, EC 2.3.1.61). Catalysed by 2-oxoglutarate dehydrogenase E2 component (dihydrolipoamide succinyltransferase): DLST.
  Lipoyl-AMP => Enzyme N6-(lipoyl)lysine. Lipoyl-AMP + Lipoyl-carrier protein E2 <=> Enzyme N6-(lipoyl)lysine + AMP (R12450). Catalysed by lipoyltransferase 1: LIPT1.

[Compounds on the reference map, across all species]
CO2; Ammonia; Pyruvate; Acetyl-CoA; 2-Oxoglutarate; Glycine; Thiamin diphosphate; Succinyl-CoA; Tetrahydrofolate; 3-Methyl-2-oxobutanoic acid; 5,10-Methylenetetrahydrofolate; 4-Methyl-2-oxopentanoate; 2-Oxoadipate; Glutaryl-CoA; 2-Methylpropanoyl-CoA; (S)-3-Methyl-2-oxopentanoic acid; [Protein]-S8-aminomethyldihydrolipoyllysine; Octanoyl-CoA; Lipoylprotein; Dihydrolipoate; 3-Methylbutanoyl-CoA; Dihydrolipoylprotein; 2-(alpha-Hydroxyethyl)thiamine diphosphate; 3-Carboxy-1-hydroxypropyl-ThPP; Octanoyl-[acp]; [Dihydrolipoyllysine-residue succinyltransferase] S-glutaryldihydrolipoyllysine; Octanoic acid; Enzyme N6-(lipoyl)lysine; Enzyme N6-(dihydrolipoyl)lysine; 3-Methyl-1-hydroxybutyl-ThPP; [Dihydrolipoyllysine-residue (2-methylpropanoyl)transferase] S-(3-methylbutanoyl)dihydrolipoyllysine; 2-Methyl-1-hydroxypropyl-ThPP; [Dihydrolipoyllysine-residue (2-methylpropanoyl)transferase] S-(2-methylpropanoyl)dihydrolipoyllysine; 2-Methyl-1-hydroxybutyl-ThPP; [Dihydrolipoyllysine-residue (2-methylpropanoyl)transferase] S-(2-methylbutanoyl)dihydrolipoyllysine; (S)-2-Methylbutanoyl-CoA; Lipoyl-AMP; (R)-Lipoate; [Dihydrolipoyllysine-residue succinyltransferase] S-succinyldihydrolipoyllysine; [Dihydrolipoyllysine-residue acetyltransferase] S-acetyldihydrolipoyllysine; [Glycine cleavage system H]-N6-octanoyl-L-lysine; [Lipoyl-carrier protein E2]-N6-octanoyl-L-lysine; Dihydrolipoyl-AMP; 4-Carboxy-1-hydroxybutyryl-ThPP

[Modules complete in this genome]
  Glycine cleavage system (M00621)
  Pyruvate oxidation, pyruvate => acetyl-CoA (M00307)
  Lipoic acid biosynthesis, plants and bacteria, octanoyl-ACP => dihydrolipoyl-E2/H (M00881)
  Lipoic acid biosynthesis, eukaryotes, octanoyl-ACP => dihydrolipoyl-H (M00882)
  Lipoic acid biosynthesis, animals and bacteria, octanoyl-ACP => dihydrolipoyl-H => dihydrolipoyl-E2 (M00883)

[Related pathways]
  Citrate cycle (TCA cycle); Fatty acid biosynthesis; Glycine, serine and threonine metabolism; Valine, leucine and isoleucine degradation; Lysine degradation; Pyruvate metabolism
